pyridoxal 5'-phosphate biosynthesis II

Organism: Oryza barthii
Source: ObarthiiCyc enzyme list, placed on PMN pathways by enzyme name (computationally predicted pathway/genome database)

Identifier: PWY-6466
Synonyms: vitamin B6 biosynthesis
Pathway class: Vitamin B6 Biosynthesis
Linked pathways: pyridoxal 5'-phosphate -> 4-amino-2-methyl-5-diphosphomethylpyrimidine biosynthesis II; D-glyceraldehyde 3-phosphate -> Glycolysis; D-ribose 5-phosphate -> pentose phosphate pathway (non-oxidative branch); L-glutamine -> L-glutamine biosynthesis I
Evidence in the reference record: experimental
References: PMID 20919991, 15771487, 16157873, 19523954, 14764090, 12271461, 12649274, 9791124

Summary (from the reference record of this pathway):
Pyridoxal-5'-phosphate (PLP, vitamin B6) is an essential cofactor in all living systems [PMID 7748903]. It plays an important role in amino acid and carbohydrate metabolism and has also been implicated in singlet oxygen resistance [PMID 11701851]. Some anaerobic bacteria, such as E. coli, synthsize pyridoxal 5'-phosphate from D-erythrose-4-phosphate and 1-deoxy-D-xylulose 5-phosphate in a multistep pathway, as described in pyridoxal 5'-phosphate biosynthesis I in MetaCyc. However, most bacteria, as well as archaebacteria, fungi, and plants synthesize PLP in a single complex reaction, as described in here. The reaction is catalyzed by the pyridoxal 5'-phosphate synthase complex, a dimeric complex that includes two different subunits [PMID 16030023]. The glutamine hydrolase subunit (encoded by pdxT) catalyzes the hydrolysis of L-glutamine, producing L-glutamate and ammonia [PMID 14585832]. The ammonia is not released from the enzyme - instead, it is channeled to the active site of the synthase subunit (pdxS) by a 100Å tunnel. The synthase subunit (Pdx1, pdxS) condenses the ammonium with D-ribose-5-phosphate and D-glyceraldehyde-3-phosphate in a complex series of reactions and produces pyridoxal 5'-phosphate [PMID 18271580]. The purified proteins have been used in vitro in a reconstituted system [PMID 15771487], and a detailed model for the enzyme's mechanism has been suggested [PMID 17189272, 18271580, 18260082, 18516049].

Reactions in order:
1. aldehydo-D-ribose 5-phosphate + D-glyceraldehyde 3-phosphate + L-glutamine => H+ + pyridoxal 5'-phosphate + L-glutamate + phosphate + 3 H2O (EC 4.3.3.6; RXN-11322)
   enzyme: pyridoxal 5'-phosphate synthase, encoded by OBART11G23870, OBART10G00040, OBART10G03430, OBART02G02370

Genes (4): OBART11G23870, OBART10G00040, OBART10G03430, OBART02G02370
